Regulon: Carubv10023575m.g targets
Species: Capsella rubella
Database: PlantRegMap
Method: promoter motif matches that lie in conserved elements or pass the FunTFBS conservation filter

Targets with a functional binding site (FunTFBS) (9):
Carubv10016801m.g, Carubv10015047m.g, Carubv10008466m.g, Carubv10011216m.g, Carubv10024454m.g, Carubv10009053m.g, Carubv10018142m.g, Carubv10025794m.g, Carubv10011618m.g

Targets with a motif in a conserved element (46):
Carubv10000193m.g, Carubv10000221m.g, Carubv10000544m.g, Carubv10001019m.g, Carubv10001475m.g, Carubv10001963m.g, Carubv10002728m.g, Carubv10003235m.g, Carubv10003824m.g, Carubv10005099m.g, Carubv10005180m.g, Carubv10005623m.g, Carubv10005854m.g, Carubv10006573m.g, Carubv10007525m.g, Carubv10008687m.g, Carubv10009082m.g, Carubv10009596m.g, Carubv10010187m.g, Carubv10010659m.g, Carubv10010788m.g, Carubv10011175m.g, Carubv10011306m.g, Carubv10011570m.g, Carubv10011845m.g,
Carubv10012670m.g, Carubv10013275m.g, Carubv10013333m.g, Carubv10013763m.g, Carubv10015662m.g, Carubv10016129m.g, Carubv10017642m.g, Carubv10018616m.g, Carubv10020551m.g, Carubv10020740m.g, Carubv10022348m.g, Carubv10022458m.g, Carubv10022767m.g, Carubv10023865m.g, Carubv10024783m.g, Carubv10025143m.g, Carubv10025824m.g, Carubv10026140m.g, Carubv10026960m.g, Carubv10027830m.g, Carubv10028672m.g
